Clusters of the STRING functional association network
Organism: Papaver somniferum

Mostly uncharacterized, incl. Sulfotransferase, and Protein of unknown function DUF3755: C5167_039492, C5167_038851, C5167_017030, C5167_017509, C5167_016835, C5167_012213, C5167_012574, C5167_013712, C5167_015238, C5167_004788, C5167_005390, C5167_005955, C5167_022566, C5167_006789, C5167_023143, C5167_022678, C5167_023561, C5167_025420, C5167_025965, C5167_031671, C5167_031303, C5167_032056, C5167_032860, C5167_033613, C5167_035305, C5167_015337, C5167_049075, C5167_048545, C5167_049265, C5167_049256, C5167_050879, C5167_050456, C5167_000810, C5167_000454, C5167_001081, C5167_001206, C5167_002580, C5167_002312, C5167_002628, C5167_002290, C5167_046372
Mostly uncharacterized, incl. Tissue homeostasis, and E3 ubiquitin-protein ligase MBR1/2-like: C5167_038851, C5167_017030, C5167_017509, C5167_012213, C5167_012574, C5167_015238, C5167_004788, C5167_005390, C5167_005955, C5167_022566, C5167_006789, C5167_023143, C5167_022678, C5167_025420, C5167_025965, C5167_031671, C5167_031303, C5167_032056, C5167_032860, C5167_015337, C5167_049075, C5167_048545, C5167_049256, C5167_050879, C5167_000810, C5167_001206, C5167_002580, C5167_002312, C5167_002628, C5167_002290
Mostly uncharacterized, incl. Tissue homeostasis, and Regulation of histone H3-K9 acetylation: C5167_038851, C5167_012574, C5167_015238, C5167_004788, C5167_005390, C5167_006789, C5167_022678, C5167_025965, C5167_032860, C5167_015337, C5167_049075, C5167_048545, C5167_049256, C5167_050879, C5167_000810, C5167_002580, C5167_002628
Mixed, incl. Tissue homeostasis, and Regulation of histone H3-K9 acetylation: C5167_038851, C5167_015238, C5167_005390, C5167_006789, C5167_022678, C5167_025965, C5167_032860, C5167_015337, C5167_049256, C5167_050879, C5167_000810, C5167_002628
Mixed, incl. Regulation of histone H3-K9 acetylation, and Protein of unknown function DUF3755: C5167_015238, C5167_006789, C5167_022678, C5167_025965, C5167_050879, C5167_000810, C5167_002628
Mixed, incl. Knottins, and S-receptor-like serine/threonine-protein kinase: C5167_017030, C5167_012213, C5167_025420, C5167_031671, C5167_031303, C5167_032056, C5167_002290
Sulfotransferase, and Protein of unknown function DUF3755: C5167_039492, C5167_016835, C5167_013712, C5167_023561, C5167_033613, C5167_035305, C5167_049265, C5167_050456, C5167_000454, C5167_001081, C5167_046372
Sulfotransferase, and Potassium channel: C5167_039492, C5167_013712, C5167_049265, C5167_000454, C5167_001081, C5167_046372
CTLA4 inhibitory signaling, and Cyclin A/B1/B2 associated events during G2/M transition: C5167_018357, C5167_018937, C5167_020068, C5167_019461, C5167_021018, C5167_020894, C5167_012204, C5167_013381, C5167_013839, C5167_005598, C5167_006084, C5167_006382, C5167_023441, C5167_022477, C5167_022846, C5167_022920, C5167_024369, C5167_009422, C5167_011281, C5167_033660, C5167_035607, C5167_033048, C5167_035000, C5167_048987, C5167_048745, C5167_050295, C5167_001161, C5167_001315, C5167_001921, C5167_043013, C5167_042389, C5167_043404, C5167_045748
CTLA4 inhibitory signaling, and Protein phosphatase 2A regulatory subunit PR55: C5167_018357, C5167_018937, C5167_020068, C5167_019461, C5167_021018, C5167_012204, C5167_013381, C5167_013839, C5167_005598, C5167_006084, C5167_006382, C5167_023441, C5167_022846, C5167_022920, C5167_024369, C5167_009422, C5167_011281, C5167_033660, C5167_035607, C5167_033048, C5167_035000, C5167_048745, C5167_050295, C5167_001161, C5167_001315, C5167_001921, C5167_042389, C5167_045748
CTLA4 inhibitory signaling, and Protein phosphatase methylesterase, eukaryotic: C5167_018357, C5167_020068, C5167_019461, C5167_013381, C5167_013839, C5167_005598, C5167_006084, C5167_006382, C5167_023441, C5167_022846, C5167_022920, C5167_024369, C5167_011281, C5167_033660, C5167_035607, C5167_033048, C5167_035000, C5167_048745, C5167_001161, C5167_001315, C5167_001921, C5167_042389, C5167_045748
CTLA4 inhibitory signaling, and Protein phosphatase methylesterase, eukaryotic: C5167_018357, C5167_020068, C5167_019461, C5167_013381, C5167_013839, C5167_005598, C5167_006084, C5167_006382, C5167_022846, C5167_024369, C5167_011281, C5167_033660, C5167_035607, C5167_035000, C5167_048745, C5167_001315, C5167_001921, C5167_042389
CTLA4 inhibitory signaling, and Protein phosphatase methylesterase, eukaryotic: C5167_018357, C5167_020068, C5167_019461, C5167_013381, C5167_013839, C5167_006382, C5167_024369, C5167_035607, C5167_035000, C5167_048745, C5167_001315
Mixed, incl. Protein phosphatase methylesterase, eukaryotic, and HEAT repeats: C5167_020068, C5167_013381, C5167_013839, C5167_006382, C5167_035607
Protein phosphatase methylesterase, eukaryotic, and CTLA4 inhibitory signaling: C5167_018357, C5167_019461, C5167_024369, C5167_048745, C5167_001315
Mixed, incl. Cholesterol transport, and Leucine carboxyl methyltransferase 1: C5167_022846, C5167_011281, C5167_033660, C5167_001921, C5167_042389
Mixed, incl. Leucine carboxyl methyltransferase 1, and HEAT repeats: C5167_023441, C5167_022920, C5167_033048, C5167_001161, C5167_045748
Mixed, incl. Serine/Threonine protein phosphatase PP2A-like, and Phosphatase activator activity: C5167_041232, C5167_016946, C5167_017082, C5167_019020, C5167_017866, C5167_020318, C5167_013828, C5167_015094, C5167_014363, C5167_015352, C5167_015351, C5167_015353, C5167_008139, C5167_008150, C5167_033052, C5167_033593, C5167_034025, C5167_034815, C5167_034708, C5167_034819, C5167_050630, C5167_050692, C5167_000475, C5167_001796, C5167_042618, C5167_046392, C5167_045607
Mixed, incl. Phosphatase activator activity, and TAP42-like family: C5167_041232, C5167_016946, C5167_017082, C5167_019020, C5167_020318, C5167_013828, C5167_015094, C5167_014363, C5167_015352, C5167_015351, C5167_015353, C5167_008139, C5167_008150, C5167_033052, C5167_034025, C5167_034708, C5167_001796, C5167_042618, C5167_045607
Mixed, incl. Phosphatase activator activity, and TAP42-like family: C5167_041232, C5167_017082, C5167_019020, C5167_020318, C5167_015094, C5167_014363, C5167_015352, C5167_015353, C5167_008139, C5167_008150, C5167_034025, C5167_001796, C5167_042618, C5167_045607
TAP42-like family, and Serine/Threonine protein phosphatase PP2A-like: C5167_015352, C5167_015353, C5167_034025, C5167_001796, C5167_042618, C5167_045607
Protein phosphatase 4 complex, and PTPA superfamily: C5167_041232, C5167_017082, C5167_019020, C5167_020318, C5167_015094, C5167_014363, C5167_008150
SIT4 phosphatase-associated protein, and Serine/Threonine protein phosphatase PP2A-like: C5167_017866, C5167_033593, C5167_034815, C5167_050630, C5167_050692, C5167_000475
Mixed, incl. Serine-threonine protein phosphatase, N-terminal, and Protein EXECUTER 1/2: C5167_036601, C5167_038122, C5167_010685, C5167_038652, C5167_019763, C5167_020430, C5167_020988, C5167_012902, C5167_014490, C5167_010686, C5167_010684, C5167_033360, C5167_000128, C5167_050306, C5167_002252, C5167_003344, C5167_003383, C5167_043327, C5167_043732, C5167_043905, C5167_045433, C5167_002678, C5167_047863, C5167_047862, C5167_047845
Mixed, incl. Serine-threonine protein phosphatase, N-terminal, and Protein EXECUTER 1/2: C5167_036601, C5167_038652, C5167_020430, C5167_020988, C5167_012902, C5167_014490, C5167_010686, C5167_010684, C5167_000128, C5167_050306, C5167_002252, C5167_003383, C5167_043327, C5167_043732, C5167_045433, C5167_002678, C5167_047845
Mixed, incl. Serine-threonine protein phosphatase, N-terminal, and U2A/phosphoprotein 32 family A, C-terminal: C5167_036601, C5167_012902, C5167_010686, C5167_010684, C5167_000128, C5167_050306, C5167_002252, C5167_003383, C5167_045433, C5167_002678, C5167_047845
Mixed, incl. U2A/phosphoprotein 32 family A, C-terminal, and Negative regulation of protein dephosphorylation: C5167_012902, C5167_010686, C5167_010684, C5167_000128, C5167_002678
Serine-threonine protein phosphatase, N-terminal, and Negative regulation of protein catabolic process: C5167_050306, C5167_002252, C5167_003383, C5167_045433, C5167_047845
Serine-threonine protein phosphatase, N-terminal, and Collagen formation: C5167_033360, C5167_003344, C5167_043905, C5167_047863, C5167_047862
Regulation of seed dormancy process: C5167_038096, C5167_013817, C5167_006530, C5167_010650, C5167_045667
Methyltransferase FkbM, and Epoxide hydrolase-like: C5167_038169, C5167_005817, C5167_022711, C5167_022734, C5167_050735
Mixed, incl. Extension to Ser/Thr-type protein kinases, and Site of polarized growth: C5167_039519, C5167_039242, C5167_040351, C5167_016861, C5167_018692, C5167_019007, C5167_019001, C5167_020457, C5167_020593, C5167_020825, C5167_021266, C5167_013148, C5167_013149, C5167_014522, C5167_006460, C5167_006713, C5167_006470, C5167_006452, C5167_022613, C5167_024177, C5167_009008, C5167_009303, C5167_009505, C5167_010859, C5167_031493, C5167_031442, C5167_032642, C5167_033378, C5167_048111, C5167_049284, C5167_049286, C5167_048110, C5167_049289, C5167_049421, C5167_049287, C5167_050495, C5167_000312, C5167_000778, C5167_002858, C5167_003464, C5167_042807, C5167_043837, C5167_044123, C5167_044591, C5167_044933, C5167_044575, C5167_046835
Mixed, incl. Site of polarized growth, and Mo25-like: C5167_039519, C5167_039242, C5167_016861, C5167_019007, C5167_019001, C5167_020457, C5167_020593, C5167_020825, C5167_021266, C5167_013148, C5167_013149, C5167_014522, C5167_006713, C5167_006470, C5167_006452, C5167_022613, C5167_009008, C5167_009303, C5167_009505, C5167_031493, C5167_031442, C5167_032642, C5167_033378, C5167_049284, C5167_049286, C5167_049289, C5167_049421, C5167_049287, C5167_050495, C5167_000312, C5167_000778, C5167_002858, C5167_042807, C5167_043837, C5167_044123, C5167_044591, C5167_044933, C5167_044575, C5167_046835
Mixed, incl. Protein phosphatase 2A regulatory subunit PR55, conserved site, and Signaling by Hippo: C5167_039242, C5167_019007, C5167_020457, C5167_020593, C5167_021266, C5167_013148, C5167_013149, C5167_014522, C5167_006713, C5167_006452, C5167_009303, C5167_031493, C5167_032642, C5167_033378, C5167_049421, C5167_000312, C5167_000778, C5167_044123, C5167_044591, C5167_044933, C5167_044575, C5167_046835
Mixed, incl. Protein phosphatase 2A regulatory subunit PR55, conserved site, and Signaling by Hippo: C5167_039242, C5167_019007, C5167_020457, C5167_021266, C5167_014522, C5167_006713, C5167_009303, C5167_031493, C5167_032642, C5167_033378, C5167_049421, C5167_000312, C5167_000778, C5167_044123, C5167_044591, C5167_044933, C5167_046835
Mixed, incl. Protein phosphatase 2A regulatory subunit PR55, conserved site, and Signaling by Hippo: C5167_039242, C5167_019007, C5167_020457, C5167_014522, C5167_009303, C5167_031493, C5167_032642, C5167_033378, C5167_049421, C5167_000312, C5167_000778, C5167_044123
Mixed, incl. Small GTPase Tem1/Spg1, and Protein phosphatase 2A regulatory subunit PR55, conserved site: C5167_039242, C5167_019007, C5167_014522, C5167_009303, C5167_031493, C5167_033378, C5167_000778
Mixed, incl. Mo25-like, and Protein furry/Tao3/Mor2: C5167_039519, C5167_016861, C5167_019001, C5167_020825, C5167_006470, C5167_022613, C5167_009008, C5167_009505, C5167_031442, C5167_049284, C5167_049286, C5167_049289, C5167_049287, C5167_002858, C5167_042807, C5167_043837
Mixed, incl. Mo25-like, and Cell morphogenesis central region: C5167_039519, C5167_016861, C5167_019001, C5167_009008, C5167_009505, C5167_031442, C5167_049284, C5167_049289, C5167_049287, C5167_002858, C5167_043837
Mo25-like, and Serine/Threonine protein kinases, catalytic domain: C5167_039519, C5167_019001, C5167_009008, C5167_009505, C5167_043837
